Organism: Populus trichocarpa
Source: PlantGSEA

Genes (2):
Potri.001G257500 Potri.009G052800

Set: KEGG_TRANSLOCATION_PROTEIN_SEC62
translocation protein SEC62
